Organism: Olea europaea
Source: MapMan bin assignment (PLAZA 5.0)

Subgroup 1 (1):
Oeu035312.2

Subgroup 2 (2):
Oeu023137.3, Oeu029712.1

MapMan bin: DNA damage response > base excision repair (BER) > apurinic/apyrimidinic (AP) endonuclease activities
Identifier: 14.5.10
Parent bin: DNA damage response > base excision repair (BER)
Child terms with annotated genes: DNA damage response > base excision repair (BER) > apurinic/apyrimidinic (AP) endonuclease activities > AP-endonuclease (APE2) (1); DNA damage response > base excision repair (BER) > apurinic/apyrimidinic (AP) endonuclease activities > AP-endonuclease (ARP) (2)
